Pathway: Glyoxylate and dicarboxylate metabolism - Corynebacterium canis
KEGG pathway ccaw00630
Organism: Corynebacterium canis (Prokaryotes > Bacteria > Actinomycetota > Corynebacterium)
Derived from the reference map by orthology, which does not show that the pathway is active here.
Class: Metabolism > Carbohydrate metabolism

Propanoyl-CoA metabolism, propanoyl-CoA => succinyl-CoA (module M00741, complete in this genome)
1. Propanoyl-CoA => (S)-Methylmalonyl-CoA. ATP + Propanoyl-CoA + HCO3- <=> ADP + Orthophosphate + (S)-Methylmalonyl-CoA (R01859, EC 6.4.1.3). Catalysed by acetyl-CoA/propionyl-CoA/long-chain acyl-CoA carboxylase, biotin carboxylase, biotin carboxyl carrier protein: accC (CCANI_02745); propionyl-CoA/long-chain acyl-CoA carboxylase carboxyl transferase subunit: accD1 (CCANI_02920), accD2 (CCANI_02925); acyl-CoA carboxylase epsilon subunit: CCANI_02915.
2. (S)-Methylmalonyl-CoA => (R)-Methylmalonyl-CoA. (R)-Methylmalonyl-CoA <=> (S)-Methylmalonyl-CoA (R02765, EC 5.1.99.1). Catalysed by methylmalonyl-CoA/ethylmalonyl-CoA epimerase: CCANI_05760.
3. (R)-Methylmalonyl-CoA <=> Succinyl-CoA (R00833, EC 5.4.99.2). Catalysed by methylmalonyl-CoA mutase: mutB (CCANI_07315), mutA (CCANI_07320).

Glyoxylate cycle (module M00012, partly present)
1. Acetyl-CoA + Oxaloacetate <=> Citrate. Citrate + CoA <=> Acetyl-CoA + H2O + Oxaloacetate (R00351, EC 2.3.3.1). Catalysed by citrate synthase: gltA2 (CCANI_03765).
2. Citrate <=> cis-Aconitate. Citrate <=> cis-Aconitate + H2O (R01325, EC 4.2.1.3). Catalysed by aconitate hydratase: acn (CCANI_07360).
3. cis-Aconitate <=> Isocitrate. Isocitrate <=> cis-Aconitate + H2O (R01900, EC 4.2.1.3). Catalysed by aconitate hydratase: acn.
4. Isocitrate => Glyoxylate. Reaction R00479. No gene is listed for this step.
5. Acetyl-CoA + Glyoxylate => (S)-Malate. Reaction R00472 or R00473 then R10612. No gene is listed for this step.
6. (S)-Malate <=> Oxaloacetate. (S)-Malate + NAD+ <=> Oxaloacetate + NADH + H+ (R00342, EC 1.1.1.37). Catalysed by malate dehydrogenase: mdh (CCANI_10835).

Further reactions
* Acetyl-CoA => Acetoacetyl-CoA. 2 Acetyl-CoA <=> CoA + Acetoacetyl-CoA (R00238, EC 2.3.1.9). Catalysed by acetyl-CoA C-acetyltransferase: CCANI_01585.
* (2S)-Ethylmalonyl-CoA <=> (2R)-Ethylmalonyl-CoA (R09979, EC 5.1.99.1). Catalysed by methylmalonyl-CoA/ethylmalonyl-CoA epimerase: CCANI_05760.
* Hydrogen peroxide => Oxygen. 2 Hydrogen peroxide <=> Oxygen + 2 H2O (R00009, EC 1.11.1.6). Catalysed by catalase: katA (CCANI_00670).
* Glycine => L-Serine. 5,10-Methylenetetrahydrofolate + Glycine + H2O <=> Tetrahydrofolate + L-Serine (R00945, EC 2.1.2.1). Catalysed by glycine hydroxymethyltransferase: glyA1 (CCANI_04690).
* Glycine => Ammonia. Glycine + Tetrahydrofolate + NAD+ <=> 5,10-Methylenetetrahydrofolate + Ammonia + CO2 + NADH + H+ (R01221, EC 1.4.1.27). Catalysed by dihydrolipoyl dehydrogenase: lpd (CCANI_00980).
* 2-Oxoglutarate + Glyoxylate => 2-Hydroxy-3-oxoadipate. 2-Hydroxy-3-oxoadipate + CO2 <=> 2-Oxoglutarate + Glyoxylate (R00474, EC 2.2.1.5). Catalysed by multifunctional 2-oxoglutarate metabolism enzyme: odhA (CCANI_05325).
* Glycolaldehyde <=> Glycolate. Glycolaldehyde + NAD+ + H2O <=> Glycolate + NADH + H+ (R01333, EC 1.2.1.21). Catalysed by lactaldehyde dehydrogenase / glycolaldehyde dehydrogenase: aldA (CCANI_03970).
* L-Glutamate => L-Glutamine. ATP + L-Glutamate + Ammonia <=> ADP + Orthophosphate + L-Glutamine (R00253, EC 6.3.1.2). Catalysed by glutamine synthetase: glnA1 (CCANI_09965), glnA2 (CCANI_10005).
* D-Glycerate => 2-Phospho-D-glycerate. D-Glycerate + ATP <=> 2-Phospho-D-glycerate + ADP (R08572, EC 2.7.1.165). Catalysed by glycerate 2-kinase: garK2 (CCANI_10980), garK1 (CCANI_04095), glxK (CCANI_09255).
* Acetate => Acetyl-CoA. ATP + Acetate + CoA <=> AMP + Diphosphate + Acetyl-CoA (R00235, EC 6.2.1.1). Catalysed by acetyl-CoA synthetase: acsA (CCANI_01605).
* N-Formylderivatives => Formate. 10-Formyltetrahydrofolate + H2O <=> Formate + Tetrahydrofolate (R00944, EC 3.5.1.10). Catalysed by formyltetrahydrofolate deformylase: purU (CCANI_01070).

Modules complete in this genome
* Propanoyl-CoA metabolism, propanoyl-CoA => succinyl-CoA (M00741)
